5-phospho-alpha-D-ribose 1-diphosphate biosynthesis in Ectopseudomonas guguanensis

Class: Metabolic intermediate biosynthesis. Proteins placed by automatic annotation (unreviewed entries).

Sub-pathway: 5-phospho-alpha-D-ribose 1-diphosphate from D-ribose 5-phosphate (route I)
Step 1 of 1: ribose-phosphate diphosphokinase (EC 2.7.6.1). Genes: prs (SAMN05216213_10228, A0A1H0M959)
  D-ribose 5-phosphate + ATP = 5-phospho-alpha-D-ribose 1-diphosphate + AMP + H(+) [RHEA:15609]

Sub-pathway: 5-phospho-alpha-D-ribose 1-diphosphate from D-ribose 5-phosphate (route II)
Step 3 of 3: ribose 1,5-bisphosphate phosphokinase (EC 2.7.4.23). Genes: phnN (SAMN05216213_101115, A0A1H0JTE9)
  alpha-D-ribose 1,5-bisphosphate + ATP = 5-phospho-alpha-D-ribose 1-diphosphate + ADP [RHEA:20109]
